Organism: Populus trichocarpa
Source: MapMan bin assignment (PLAZA 5.0)

Genes assigned to this bin (1):
- LOC7456349 (DNA replication licensing factor MCM4)

MapMan bin: Cell cycle organisation > DNA replication > preinitiation > MCM replicative DNA helicase complex > component MCM4
Identifier: 13.2.1.2.3
Parent bin: Cell cycle organisation > DNA replication > preinitiation > MCM replicative DNA helicase complex
